# Nitrotoluene degradation - Flavobacterium cupriresistens
KEGG pathway fcg00633
Organism: Flavobacterium cupriresistens (Prokaryotes > Bacteria > Bacteroidota > Flavobacterium)
The steps and any description are KEGG's general ones. This genome's genes are matched to them by orthology.
Class: Metabolism > Xenobiotics biodegradation and metabolism

Reactions:
  Trinitrotoluene => 4-Hydroxylamino-2,6-dinitrotoluene. Trinitrotoluene + 2 NADPH + 2 H+ <=> 4-Hydroxylamino-2,6-dinitrotoluene + 2 NADP+ + H2O (R08014, EC 1.-.-.-). Catalysed by N-ethylmaleimide reductase: LNP23_17745.
  Trinitrotoluene => 4-Hydroxylamino-2,6-dinitrotoluene. Trinitrotoluene + 2 NADH + 2 H+ <=> 4-Hydroxylamino-2,6-dinitrotoluene + 2 NAD+ + H2O (R08017, EC 1.-.-.-). Catalysed by N-ethylmaleimide reductase: LNP23_17745.
  Trinitrotoluene => 2-Hydroxylamino-4,6-dinitrotoluene. Trinitrotoluene + 2 NADH + 2 H+ <=> 2-Hydroxylamino-4,6-dinitrotoluene + 2 NAD+ + H2O (R08042, EC 1.-.-.-). Catalysed by N-ethylmaleimide reductase: LNP23_17745.
